Organism: Moritella marina ATCC 15381. Proteins placed by automatic annotation (unreviewed entries).

Sub-pathway: ADP-L-glycero-beta-D-manno-heptose from D-glycero-beta-D-manno-heptose 7-phosphate
Step 1 of 4: D-glycero-beta-D-manno-heptose-7-phosphate kinase (EC 2.7.1.167); D-glycero-beta-D-manno-heptose 1-phosphate adenylyltransferase (EC 2.7.7.70). Genes: hldE (FR932_16920, A0A5J6WN38)
  D-glycero-beta-D-manno-heptose 7-phosphate + ATP = D-glycero-beta-D-manno-heptose 1,7-bisphosphate + ADP + H(+) [RHEA:27473]
  D-glycero-beta-D-manno-heptose 1-phosphate + ATP + H(+) = ADP-D-glycero-beta-D-manno-heptose + diphosphate [RHEA:27465]

Pathway: ADP-L-glycero-beta-D-manno-heptose biosynthesis (nucleotide-sugar biosynthesis) in Moritella marina ATCC 15381.
